A KEGG organism pathway
Organism: Azospirillum humicireducens (Prokaryotes > Bacteria > Alphaproteobacteria > Azospirillum)
The steps and any description are KEGG's general ones. This genome's genes are matched to them by orthology.

Reaction sequence 1:
Step 1: Betaine => N,N-Dimethylglycine. Betaine + NADH + H+ + Oxygen <=> N,N-Dimethylglycine + NAD+ + Formaldehyde + H2O (R13016, EC 1.14.13.251). Catalysed by glycine betaine monooxygenase A: A6A40_18375; glycine betaine monooxygenase B: A6A40_18380.
Step 2: N,N-Dimethylglycine => Sarcosine. N,N-Dimethylglycine + 2 Oxidized ferredoxin + H2O <=> Sarcosine + Formaldehyde + 2 Reduced ferredoxin + 2 H+ (R13028, EC 1.5.7.3). Catalysed by N,N-dimethylglycine/sarcosine dehydrogenase: A6A40_18390; N,N-dimethylglycine/sarcosine dehydrogenase ferredoxin subunit: A6A40_18395; N,N-dimethylglycine/sarcosine catabolism electron transfer flavoprotein subunit alpha: A6A40_18400; N,N-dimethylglycine/sarcosine catabolism electron transfer flavoprotein subunit beta: A6A40_18405.
Step 3: Sarcosine => Glycine. Sarcosine + H2O + Oxygen <=> Glycine + Formaldehyde + Hydrogen peroxide (R00610, EC 1.5.3.1). Catalysed by sarcosine oxidase, subunit alpha: A6A40_18320; sarcosine oxidase, subunit beta: A6A40_18330; sarcosine oxidase, subunit delta: A6A40_18325; sarcosine oxidase, subunit gamma: A6A40_18315. Alternatively: Sarcosine + Tetrahydrofolate + Oxygen <=> Glycine + 5,10-Methylenetetrahydrofolate + Hydrogen peroxide (R12967, EC 1.5.3.24). Catalysed by sarcosine oxidase, subunit alpha: A6A40_18320; sarcosine oxidase, subunit beta: A6A40_18330; sarcosine oxidase, subunit delta: A6A40_18325; sarcosine oxidase, subunit gamma: A6A40_18315. Alternatively: Sarcosine + 2 Oxidized ferredoxin + H2O <=> Glycine + Formaldehyde + 2 Reduced ferredoxin + 2 H+ (R13029, EC 1.5.7.3). Catalysed by N,N-dimethylglycine/sarcosine dehydrogenase: A6A40_18390; N,N-dimethylglycine/sarcosine dehydrogenase ferredoxin subunit: A6A40_18395; N,N-dimethylglycine/sarcosine catabolism electron transfer flavoprotein subunit alpha: A6A40_18400; N,N-dimethylglycine/sarcosine catabolism electron transfer flavoprotein subunit beta: A6A40_18405.
Step 4: Glycine <=> L-Serine. 5,10-Methylenetetrahydrofolate + Glycine + H2O <=> Tetrahydrofolate + L-Serine (R00945, EC 2.1.2.1). Catalysed by glycine hydroxymethyltransferase: glyA (A6A40_03570).
Step 5: L-Serine => Pyruvate. L-Serine <=> Pyruvate + Ammonia (R00220, EC 4.3.1.17, 4.3.1.19). Catalysed by L-serine dehydratase: A6A40_16930, A6A40_18305; threonine dehydratase: A6A40_24775, A6A40_29285; L-serine/L-threonine ammonia-lyase: A6A40_19220.

Reaction sequence 2:
Step 1: L-Aspartate => 4-Phospho-L-aspartate. ATP + L-Aspartate <=> ADP + 4-Phospho-L-aspartate (R00480, EC 2.7.2.4). Catalysed by aspartate kinase: A6A40_11440.
Step 2: 4-Phospho-L-aspartate => L-Aspartate 4-semialdehyde. L-Aspartate 4-semialdehyde + Orthophosphate + NADP+ <=> 4-Phospho-L-aspartate + NADPH + H+ (R02291, EC 1.2.1.11). Catalysed by aspartate-semialdehyde dehydrogenase: A6A40_04815, A6A40_09835.
Step 3: L-Aspartate 4-semialdehyde <=> L-Homoserine. L-Homoserine + NAD+ <=> L-Aspartate 4-semialdehyde + NADH + H+ (R01773, EC 1.1.1.3). Catalysed by homoserine dehydrogenase: A6A40_06580. Alternatively: L-Homoserine + NADP+ <=> L-Aspartate 4-semialdehyde + NADPH + H+ (R01775, EC 1.1.1.3). Catalysed by homoserine dehydrogenase: A6A40_06580.
Step 4: L-Homoserine => O-Phospho-L-homoserine. ATP + L-Homoserine <=> ADP + O-Phospho-L-homoserine (R01771, EC 2.7.1.39). Catalysed by homoserine kinase type II: A6A40_05365.
Step 5: O-Phospho-L-homoserine => L-Threonine. O-Phospho-L-homoserine + H2O <=> L-Threonine + Orthophosphate (R01466, EC 4.2.3.1). Catalysed by threonine synthase: A6A40_03270.

Reaction sequence 3:
Step 1: 3-Phospho-D-glycerate <=> 3-Phosphonooxypyruvate. 3-Phospho-D-glycerate + NAD+ <=> 3-Phosphonooxypyruvate + NADH + H+ (R01513, EC 1.1.1.95). Catalysed by D-3-phosphoglycerate dehydrogenase / 2-oxoglutarate reductase: A6A40_03735.
Step 2: 3-Phosphonooxypyruvate <=> O-Phospho-L-serine. O-Phospho-L-serine + 2-Oxoglutarate <=> 3-Phosphonooxypyruvate + L-Glutamate (R04173, EC 2.6.1.52). Catalysed by phosphoserine aminotransferase: A6A40_29635.
Step 3: O-Phospho-L-serine => L-Serine. O-Phospho-L-serine + H2O <=> L-Serine + Orthophosphate (R00582, EC 3.1.3.3). Catalysed by phosphoserine phosphatase: serB (A6A40_08750).

Reaction sequence 4:
Step 1: Choline => Betaine aldehyde. Choline + Acceptor <=> Betaine aldehyde + Reduced acceptor (R01025, EC 1.1.99.1). Catalysed by choline dehydrogenase: betA (A6A40_13470).
Step 2: Betaine aldehyde => Betaine. Betaine aldehyde + NAD+ + H2O <=> Betaine + NADH + 2 H+ (R02565, EC 1.2.1.8). Catalysed by betaine-aldehyde dehydrogenase: A6A40_13475. Alternatively: Betaine aldehyde + NADP+ + H2O <=> Betaine + NADPH + 2 H+ (R02566, EC 1.2.1.8). Catalysed by betaine-aldehyde dehydrogenase: A6A40_13475.

Reaction sequence 5:
Step 1: Glycine + Lipoylprotein <=> [Protein]-S8-aminomethyldihydrolipoyllysine + CO2 (R03425, EC 1.4.4.2). Catalysed by glycine cleavage system P protein (glycine dehydrogenase) subunit 1: A6A40_05605; glycine cleavage system P protein (glycine dehydrogenase) subunit 2: A6A40_05600.
Step 2: [Protein]-S8-aminomethyldihydrolipoyllysine + Tetrahydrofolate <=> Dihydrolipoylprotein + 5,10-Methylenetetrahydrofolate + Ammonia (R04125, EC 2.1.2.10). Catalysed by glycine cleavage system T protein (aminomethyltransferase): A6A40_05615.
Step 3: Dihydrolipoylprotein => Lipoylprotein. Dihydrolipoylprotein + NAD+ <=> Lipoylprotein + NADH + H+ (R03815, EC 1.8.1.4). Catalysed by dihydrolipoyl dehydrogenase: A6A40_10385.
Step 4: From the substrate of step 2: Glycine + Tetrahydrofolate => Ammonia + 5,10-Methylenetetrahydrofolate. Glycine + Tetrahydrofolate + NAD+ <=> 5,10-Methylenetetrahydrofolate + Ammonia + CO2 + NADH + H+ (R01221, EC 1.4.1.27). Catalysed by glycine cleavage system P protein (glycine dehydrogenase) subunit 1: A6A40_05605; glycine cleavage system P protein (glycine dehydrogenase) subunit 2: A6A40_05600; dihydrolipoyl dehydrogenase: A6A40_10385; glycine cleavage system T protein (aminomethyltransferase): A6A40_05615; glycine cleavage system H protein: gcvH (A6A40_05610).

Further reactions:
  L-Threonine <=> Glycine. L-Threonine <=> Glycine + Acetaldehyde (R00751, EC 4.1.2.48). Catalysed by threonine aldolase: A6A40_25750.
  Aminoacetone => Methylglyoxal. Aminoacetone + H2O + Oxygen <=> Methylglyoxal + Ammonia + Hydrogen peroxide (R02529, EC 1.4.3.4). Catalysed by monoamine oxidase: A6A40_22745.
  Glycine => 5-Aminolevulinate. Succinyl-CoA + Glycine <=> 5-Aminolevulinate + CoA + CO2 (R00830, EC 2.3.1.37). Catalysed by 5-aminolevulinate synthase: hemA (A6A40_10805).
  Glycine <=> L-Allothreonine. L-Allothreonine <=> Glycine + Acetaldehyde (R06171, EC 4.1.2.48). Catalysed by threonine aldolase: A6A40_25750.
  L-Threonine => 2-Oxobutanoate. L-Threonine <=> 2-Oxobutanoate + Ammonia (R00996, EC 4.3.1.19). Catalysed by threonine dehydratase: A6A40_24775, A6A40_29285; L-serine/L-threonine ammonia-lyase: A6A40_19220.
  L-Serine => Phosphatidylserine. CDP-diacylglycerol + L-Serine <=> CMP + Phosphatidylserine (R01800, EC 2.7.8.8). Catalysed by CDP-diacylglycerol---serine O-phosphatidyltransferase: A6A40_08400.
  L-Serine => L-Tryptophan. L-Serine + Indoleglycerol phosphate <=> L-Tryptophan + D-Glyceraldehyde 3-phosphate + H2O (R02722, EC 4.2.1.20). Catalysed by tryptophan synthase alpha chain: A6A40_11715; tryptophan synthase beta chain: trpB (A6A40_11720).
  D-Glycerate <=> Hydroxypyruvate. D-Glycerate + NAD+ <=> Hydroxypyruvate + NADH + H+ (R01388, EC 1.1.1.29, 1.1.1.81). Catalysed by glycerate dehydrogenase: A6A40_16790; glyoxylate/hydroxypyruvate reductase: A6A40_00365, A6A40_18595.
  D-Glycerate <=> Hydroxypyruvate. D-Glycerate + NADP+ <=> Hydroxypyruvate + NADPH + H+ (R01392, EC 1.1.1.79, 1.1.1.81). Catalysed by glyoxylate/hydroxypyruvate reductase: A6A40_00365, A6A40_18595.
  D-Glycerate => 2-Phospho-D-glycerate. D-Glycerate + ATP <=> 2-Phospho-D-glycerate + ADP (R08572, EC 2.7.1.165). Catalysed by glycerate 2-kinase: A6A40_16785, A6A40_22265, A6A40_22315, A6A40_26530.
  2-Phospho-D-glycerate <=> 3-Phospho-D-glycerate (R01518, EC 5.4.2.11, 5.4.2.12). Catalysed by 2,3-bisphosphoglycerate-dependent phosphoglycerate mutase: A6A40_20550; 2,3-bisphosphoglycerate-independent phosphoglycerate mutase: A6A40_09530.

The pathway described above: Glycine, serine and threonine metabolism - Azospirillum humicireducens
KEGG pathway ahu00260
Class: Metabolism > Amino acid metabolism

Modules complete in this genome:
  Serine biosynthesis, glycerate-3P => serine (M00020)
  Threonine biosynthesis, aspartate => homoserine => threonine (M00018)
  Betaine biosynthesis, choline => betaine (M00555)
  Glycine cleavage system (M00621)
  Betaine degradation, bacteria, betaine => pyruvate (M00975)
